A KEGG organism pathway
Organism: Pectobacterium odoriferum (Prokaryotes > Bacteria > Enterobacteria > Pectobacterium)
Projected from a reference pathway through KEGG orthologs, so not all of it need apply to this organism.

Reactions
- Digalactosylceramide => Galactosylceramide. Digalactosylceramide + H2O <=> Galactosylceramide + D-Galactose (R04019, EC 3.2.1.22). Catalysed by alpha-galactosidase: BCS7_21240.
- Lactosylceramide => Glucosylceramide. Lactosylceramide + H2O <=> Glucosylceramide + D-Galactose (R03355, EC 3.2.1.23). Catalysed by beta-galactosidase: lacZ (BCS7_06905).
- alpha-D-Galactosyl-(1->4)-beta-D-galactosyl-(1->4)-beta-D-glucosyl-(1<->1)-ceramide => Lactosylceramide. alpha-D-Galactosyl-(1->4)-beta-D-galactosyl-(1->4)-beta-D-glucosyl-(1<->1)-ceramide + H2O <=> D-Galactose + Lactosylceramide (R03618, EC 3.2.1.22). Catalysed by alpha-galactosidase: BCS7_21240.

The pathway described above: Sphingolipid metabolism - Pectobacterium odoriferum
KEGG pathway pcv00600
Class: Metabolism > Lipid metabolism
